AMP biosynthesis via de novo pathway in Vibrio casei

Class: Purine metabolism. Proteins placed by automatic annotation (unreviewed entries).

Sub-pathway: AMP from IMP
Step 1 of 2: adenylosuccinate synthase (EC 6.3.4.4). Genes: purA (CIK83_18035, A0A368LFT5), purA (CIK83_04345, A0A368LLW0)
  IMP + L-aspartate + GTP = N(6)-(1,2-dicarboxyethyl)-AMP + GDP + phosphate + 2 H(+) [RHEA:15753]
Step 2 of 2: adenylosuccinate lyase (EC 4.3.2.2). Genes: CIK83_07120 (A0A368LNH9)
  (2S)-2-[5-amino-1-(5-phospho-beta-D-ribosyl)imidazole-4-carboxamido]succinate = 5-amino-1-(5-phospho-beta-D-ribosyl)imidazole-4-carboxamide + fumarate [RHEA:23920]
  N(6)-(1,2-dicarboxyethyl)-AMP = fumarate + AMP [RHEA:16853]
